Tetrahydrofolate biosynthesis in Bifidobacterium erythrocebi

Class: Cofactor biosynthesis. Proteins placed by automatic annotation (unreviewed entries).

Sub-pathway: 2-amino-4-hydroxy-6-hydroxymethyl-7,8-dihydropteridine diphosphate from 7,8-dihydroneopterin triphosphate
Step 4 of 4: 2-amino-4-hydroxy-6-hydroxymethyldihydropteridine diphosphokinase (EC 2.7.6.3); dihydroneopterin aldolase (EC 4.1.2.25). Genes: G1C98_0310 (A0A7Y0ESI5)
  6-hydroxymethyl-7,8-dihydropterin + ATP = (7,8-dihydropterin-6-yl)methyl diphosphate + AMP + H(+) [RHEA:11412]
  7,8-dihydroneopterin = 6-hydroxymethyl-7,8-dihydropterin + glycolaldehyde [RHEA:10540]

Sub-pathway: 7,8-dihydrofolate from 2-amino-4-hydroxy-6-hydroxymethyl-7,8-dihydropteridine diphosphate and 4-aminobenzoate
Step 1 of 2: dihydropteroate synthase (EC 2.5.1.15). Genes: G1C98_0309 (A0A7Y0ESF2)
  (7,8-dihydropterin-6-yl)methyl diphosphate + 4-aminobenzoate = 7,8-dihydropteroate + diphosphate [RHEA:19949]

Not placed at a step:
Other members. Genes: G1C98_1408 (A0A7Y0EUH2)
